A KEGG organism pathway
Organism: Novosphingobium decolorationis (Prokaryotes > Bacteria > Alphaproteobacteria > Novosphingobium)
Projected from a reference pathway through KEGG orthologs, so not all of it need apply to this organism.
Only part of this genome's gene assignments is listed here.

## Reaction sequence 1
Step 1: Acetyl-CoA <=> Acetyl phosphate. Acetyl-CoA + Orthophosphate <=> CoA + Acetyl phosphate (R00230, EC 2.3.1.8). Catalysed by phosphate acetyltransferase: HT578_02520.
Step 2: Acetyl phosphate <=> Acetate. ATP + Acetate <=> ADP + Acetyl phosphate (R00315, EC 2.7.2.1). Catalysed by acetate kinase: HT578_02525.

## Further reactions
* L-Glutamate => 2-Oxoglutarate. L-Glutamate + NAD+ + H2O <=> 2-Oxoglutarate + Ammonia + NADH + H+ (R00243, EC 1.4.1.2). Catalysed by glutamate dehydrogenase: HT578_07915.
* Taurine => 5-L-Glutamyl-taurine. (5-L-Glutamyl)-peptide + Taurine <=> Peptide + 5-L-Glutamyl-taurine (R01687, EC 2.3.2.2). Catalysed by gamma-glutamyltranspeptidase / glutathione hydrolase: ggt (HT578_13100).
* L-Alanine <=> Pyruvate. L-Alanine + NAD+ + H2O <=> Pyruvate + Ammonia + NADH + H+ (R00396, EC 1.4.1.1). Catalysed by alanine dehydrogenase: ald (HT578_15900).

This pathway is Taurine and hypotaurine metabolism - Novosphingobium decolorationis.
KEGG pathway ndr00430
Class: Metabolism > Metabolism of other amino acids

## Modules complete in this genome
* Phosphate acetyltransferase-acetate kinase pathway, acetyl-CoA => acetate (M00579)
